EMBL GEMs Rhizobium larrymoorei ATCC 51759: Other Amino Acid Metabolism
Organism: Rhizobium larrymoorei ATCC 51759
3 reactions and 5 genes.
The model file names no subsystems; reactions are grouped by the subsystem or pathway that their identifiers have in BiGG, VMH, KEGG or MetaCyc, so a group may be only a fragment of its pathway.

reaction | equation | compartment | EC | gene rule | PMID
Choline dehydrogenase | Choline + NAD+ → Betaine aldehyde + H+ + NADH | cytosol | 1.1.1.1 | WP_027675211.1 or WP_027675648.1 | -
D amino acid oxidase | D-Alanine + H2O + O2 → Hydrogen peroxide + Ammonium + Pyruvate | cytosol | 1.4.3.3 | WP_027676696.1 | -
G glutamyltransferase | L-Alanine + Reduced glutathione → Cys-Gly + 5 L Glutamyl L alanine | cytosol | 2.3.2.2 | WP_027672961.1 and WP_027675298.1 | -

Genes: WP_027675211.1, WP_027675648.1, WP_027676696.1, WP_027672961.1, WP_027675298.1